Methylglyoxal degradation in Thalassotalea euphylliae

Class: Secondary metabolite metabolism. Proteins placed by automatic annotation (unreviewed entries).

Sub-pathway: (R)-lactate from methylglyoxal
Step 2 of 2: hydroxyacylglutathione hydrolase (EC 3.1.2.6). Genes: gloB (DXX94_02525, A0A3E0U0D4)
  an S-(2-hydroxyacyl)glutathione + H2O = a 2-hydroxy carboxylate + glutathione + H(+) [RHEA:21864]

Not placed at a step:
Other members. Genes: gloA (DXX94_18460, A0A3E0U727)
